Molybdopterin biosynthesis in Effusibacillus dendaii skT53

Genome GCF_015097055.1 (Bacilli); 11 of 12 orthologous groups present.

- ModA, ABC-type molybdate transport system, periplasmic component (COG0725): skT53_RS06335 (WP_200760271.1, 274 aa), skT53_RS13580 (WP_200757890.1, 259 aa), skT53_RS16055 (WP_200758804.1, 628 aa)
- ModB, ABC-type molybdate transport system, permease component (COG4149): skT53_RS06330 (WP_200760270.1, 221 aa), skT53_RS16050 (WP_226375254.1, 268 aa)
- MoaA, GTP 3',8-cyclase MoaA (COG2896; EC 4.1.99.22): skT53_RS04270 (WP_226375331.1, 345 aa)
- MoaC, Molybdenum cofactor biosynthesis enzyme MoaC (COG0315; EC 4.6.1.17): skT53_RS04265 (WP_200759933.1, 164 aa)
- MoaE, Molybdopterin synthase catalytic subunit MoaE (COG0314; EC 2.8.1.12): skT53_RS18405 (WP_200759934.1, 234 aa)
- MoaD, Molybdopterin synthase sulfur carrier subunit MoaD (COG1977; EC 2.8.1.12): skT53_RS11370 (WP_200756984.1, 91 aa), skT53_RS18405 (WP_200759934.1, 234 aa)
- MobA, Molybdopterin-guanine dinucleotide biosynthesis protein A (COG0746; EC 2.7.7.77): skT53_RS06955 (WP_200760384.1, 229 aa), skT53_RS12355 (WP_200757385.1, 238 aa)
- MobB, Molybdopterin-guanine dinucleotide biosynthesis adapter protein (COG1763): skT53_RS11150 (WP_200756898.1, 172 aa)
- ThiF, Molybdopterin biosynthesis adenylyltransferase (COG0476; EC 2.7.7.80): skT53_RS04280 (WP_200759936.1, 341 aa)
- MoeA, Molybdopterin Mo-transferase (COG0303; EC 2.10.1.1): skT53_RS06945 (WP_200760382.1, 635 aa), skT53_RS06950 (WP_200760383.1, 438 aa), skT53_RS11155 (WP_200756900.1, 432 aa), skT53_RS11160 (WP_200756902.1, 325 aa)
- MoaB, Molybdopterin adenylyltransferase MoaB/MogA (COG0521; EC 2.7.7.75): skT53_RS03535 (WP_200759795.1, 171 aa)
Not found in this genome: ModC (COG4148)
